Rps18-ps6
Organism: Mus musculus (translated from human by orthology)
Identifier: F6YVP7

Regulation collected from pathway and interaction resources:
Map3k14 (Mitogen-activated protein kinase kinase kinase 14) acts on Rps18-ps6 [PhosphoPoint, SPIKE; PMID 14743216, 17145710]
Tbk1 (Serine/threonine-protein kinase TBK1) acts on Rps18-ps6 [PhosphoPoint, SPIKE; PMID 14743216, 17145710]
Signalling regulators without a cited paper, each activates Rps18-ps6: Eif1, Eif1a, Eif1ax, Eif2s2, Eif5, Eif5b, Eif6, Rps6kb1 [Wang]
Ar (Androgen receptor) regulates transcription of Rps18-ps6 [HTRIdb; PMID 20610535]
Foxp3 (Forkhead box protein P3) regulates transcription of Rps18-ps6 [HTRIdb; PMID 20554955]
Myc (Myc proto-oncogene protein) induces transcription of Rps18-ps6 [ENCODE-proximal, TFactS; PMID 11085504]
Binding partners, no direction known: Rpl11 [HINT, Wang; PMID 23636399, 25901680, 25957688, 27665925, 29143818, 31080011, 31160784, 32268098, 32680882, 32687489, 33009412, 35271311, 36259929, 37020024, 37992713, 38227611]; Rps15 [HINT, Wang; PMID 23636399, 25901680, 25957688, 26155016, 27665925, 28723557, 28732596, 29143818, 29401259, 29875412, 31080011, 31160784, 32268098, 32680882, 32687489, 32744497, 32883864, 32908316, 32995777, 33009412, 33208940, 33289941, 33908345, 35489072, 35732735, 36259929, 36321656, 36951107, 37020024, 37733586, 37802027, 37992713, 38227611, 38287194, 38641729]; Rps19 [HINT, Wang; PMID 23636399, 25901680, 25957688, 26155016, 27665925, 28723557, 28732596, 29143818, 29875412, 31080011, 31160784, 32268098, 32680882, 32687489, 32744497, 32883864, 32908316, 32995777, 33009412, 33208940, 33289941, 33908345, 33961781, 35489072, 35732735, 36259929, 36321656, 36951107, 37020024, 37733586, 37802027, 37992713, 38227611, 38287194, 38641729]; Rps2 [HINT, Wang; PMID 33961781, 35271311]; Rps25 [HINT, Wang; PMID 23636399, 25901680, 25957688, 26155016, 27665925, 28723557, 28732596, 29143818, 29401259, 29875412, 31080011, 31160784, 32268098, 32680882, 32687489, 32744497, 32883864, 32908316, 32995777, 33009412, 33208940, 33289941, 33908345, 35489072, 35732735, 36259929, 36321656, 36951107, 37020024, 37733586, 37802027, 37992713, 38227611, 38287194, 38641729]